Galactose metabolism in Ferrimonas aestuarii

Class: Carbohydrate metabolism. Proteins placed by automatic annotation (unreviewed entries).

Member: galactokinase (EC 2.7.1.6). Genes: galK (FCL42_12455, A0A4U1BM45)
  alpha-D-galactose + ATP = alpha-D-galactose 1-phosphate + ADP + H(+) [RHEA:13553]
Member: UDP-glucose--hexose-1-phosphate uridylyltransferase (EC 2.7.7.12). Genes: FCL42_12450 (A0A4U1BR50)
  alpha-D-galactose 1-phosphate + UDP-alpha-D-glucose = alpha-D-glucose 1-phosphate + UDP-alpha-D-galactose [RHEA:13989]
Member: UDP-glucose 4-epimerase (EC 5.1.3.2). Genes: galE (FCL42_13480, A0A4U1BM00)
  UDP-alpha-D-glucose = UDP-alpha-D-galactose [RHEA:22168]
